Redox homeostasis > thiol-based redox regulation > thioredoxin reductase activities > ferredoxin-dependent thioredoxin reductase (FTR) complex > subunit alpha
Zea mays, MapMan bin assignment (MapMan store resource 537)

Identifier: 10.4.1.2.1
Parent bin: Redox homeostasis > thiol-based redox regulation > thioredoxin reductase activities > ferredoxin-dependent thioredoxin reductase (FTR) complex

Genes assigned to this bin (3):
- LOC100193300 (uncharacterized LOC100193300)
- LOC100285570 (ferredoxin-thioredoxin reductase, variable chain-like)
- LOC100191544 (ferredoxin-thioredoxin reductase, variable chain, chloroplastic)
